Glycolysis / Gluconeogenesis - Methanosarcina vacuolata
KEGG pathway mvc00010
Organism: Methanosarcina vacuolata (Prokaryotes > Archaea > Methanobacteriota > Methanosarcina)
Projected from a reference pathway through KEGG orthologs, so not all of it need apply to this organism.
Class: Metabolism > Carbohydrate metabolism

Glycolysis is the process of converting glucose into pyruvate and generating small amounts of ATP (energy) and NADH (reducing power). It is a central pathway that produces important precursor metabolites: six-carbon compounds of glucose-6P and fructose-6P and three-carbon compounds of glycerone-P, glyceraldehyde-3P, glycerate-3P, phosphoenolpyruvate, and pyruvate. Acetyl-CoA, another important precursor metabolite, is produced by oxidative decarboxylation of pyruvate. When the enzyme genes of this pathway are examined in completely sequenced genomes, the reaction steps of three-carbon compounds from glycerone-P to pyruvate form a conserved core module, which is found in almost all organisms and which sometimes contains operon structures in bacterial genomes. Gluconeogenesis is a synthesis pathway of glucose from noncarbohydrate precursors. It is essentially a reversal of glycolysis with minor variations of alternative paths.

## Glycolysis (Embden-Meyerhof pathway), glucose => pyruvate (module M00001, complete in this genome)
Step 1: alpha-D-Glucose => alpha-D-Glucose 6-phosphate. alpha-D-Glucose + ADP <=> alpha-D-Glucose 6-phosphate + AMP (R09085, EC 2.7.1.147). Catalysed by ADP-dependent phosphofructokinase/glucokinase: MSVAZ_2547, MSVAZ_2548.
Step 2: alpha-D-Glucose 6-phosphate <=> D-Fructose 6-phosphate (R13199, EC 5.3.1.9). Catalysed by glucose-6-phosphate isomerase, archaeal: MSVAZ_0437.
Step 3: D-Fructose 6-phosphate => D-Fructose 1,6-bisphosphate. ADP + D-Fructose 6-phosphate <=> AMP + D-Fructose 1,6-bisphosphate (R05805, EC 2.7.1.146). Catalysed by ADP-dependent phosphofructokinase/glucokinase: MSVAZ_2547, MSVAZ_2548.
Step 4: D-Fructose 1,6-bisphosphate <=> Glycerone phosphate + D-Glyceraldehyde 3-phosphate (R01068, EC 4.1.2.13). Catalysed by fructose-bisphosphate aldolase / 6-deoxy-5-ketofructose 1-phosphate synthase: MSVAZ_0963; fructose-bisphosphate aldolase / 2-amino-3,7-dideoxy-D-threo-hept-6-ulosonate synthase: MSVAZ_3439, MSVAZ_0309.
Step 5: Glycerone phosphate <=> D-Glyceraldehyde 3-phosphate. D-Glyceraldehyde 3-phosphate <=> Glycerone phosphate (R01015, EC 5.3.1.1). Catalysed by triosephosphate isomerase (TIM): MSVAZ_0075.
Step 6: D-Glyceraldehyde 3-phosphate <=> 3-Phospho-D-glyceroyl phosphate. D-Glyceraldehyde 3-phosphate + Orthophosphate + NAD+ <=> 3-Phospho-D-glyceroyl phosphate + NADH + H+ (R01061, EC 1.2.1.59). Catalysed by glyceraldehyde-3-phosphate dehydrogenase (NAD(P)+) (phosphorylating): MSVAZ_2027. Alternatively: D-Glyceraldehyde 3-phosphate + Orthophosphate + NADP+ <=> 3-Phospho-D-glyceroyl phosphate + NADPH + H+ (R01063, EC 1.2.1.59). Catalysed by glyceraldehyde-3-phosphate dehydrogenase (NAD(P)+) (phosphorylating): MSVAZ_2027.
Step 7: 3-Phospho-D-glyceroyl phosphate <=> 3-Phospho-D-glycerate. ATP + 3-Phospho-D-glycerate <=> ADP + 3-Phospho-D-glyceroyl phosphate (R01512, EC 2.7.2.3). Catalysed by phosphoglycerate kinase: MSVAZ_2638.
Step 8: 3-Phospho-D-glycerate <=> 2-Phospho-D-glycerate. 2-Phospho-D-glycerate <=> 3-Phospho-D-glycerate (R01518, EC 5.4.2.11, 5.4.2.12). Catalysed by 2,3-bisphosphoglycerate-dependent phosphoglycerate mutase: MSVAZ_1769; 2,3-bisphosphoglycerate-independent phosphoglycerate mutase: MSVAZ_3287; 2,3-bisphosphoglycerate-independent phosphoglycerate mutase: MSVAZ_3378.
Step 9: 2-Phospho-D-glycerate <=> Phosphoenolpyruvate. 2-Phospho-D-glycerate <=> Phosphoenolpyruvate + H2O (R00658, EC 4.2.1.11). Catalysed by enolase 1/2/3: MSVAZ_1457.
Step 10: Phosphoenolpyruvate => Pyruvate. ATP + Pyruvate <=> ADP + Phosphoenolpyruvate (R00200, EC 2.7.1.40). Catalysed by pyruvate kinase: MSVAZ_0962.

## Further reactions
  D-Fructose 1,6-bisphosphate => D-Fructose 6-phosphate. D-Fructose 1,6-bisphosphate + H2O <=> D-Fructose 6-phosphate + Orthophosphate (R00762, EC 3.1.3.11). Catalysed by fructose-1,6-bisphosphatase II: MSVAZ_2608.
  Pyruvate <=> Acetyl-CoA. 2 Reduced ferredoxin + Acetyl-CoA + CO2 + 2 H+ <=> 2 Oxidized ferredoxin + Pyruvate + CoA (R01196, EC 1.2.7.1, 1.2.7.11). Catalysed by pyruvate ferredoxin oxidoreductase alpha subunit: MSVAZ_0082; pyruvate ferredoxin oxidoreductase beta subunit: MSVAZ_0083, MSVAZ_2092; pyruvate ferredoxin oxidoreductase delta subunit: MSVAZ_0081; pyruvate ferredoxin oxidoreductase gamma subunit: MSVAZ_0080; 2-oxoglutarate/2-oxoacid ferredoxin oxidoreductase subunit alpha: MSVAZ_1603; 2-oxoglutarate/2-oxoacid ferredoxin oxidoreductase subunit beta: MSVAZ_1602.
  beta-D-Glucose <=> beta-D-Glucose 6-phosphate. beta-D-Glucose + ADP <=> beta-D-Glucose 6-phosphate + AMP (R09086, EC 2.7.1.147). Catalysed by ADP-dependent phosphofructokinase/glucokinase: MSVAZ_2547, MSVAZ_2548.
  alpha-D-Glucose 6-phosphate <=> beta-D-Glucose 6-phosphate (R02739, EC 5.3.1.9). Catalysed by glucose-6-phosphate isomerase, archaeal: MSVAZ_0437.
  alpha-D-Glucose 6-phosphate <=> beta-D-Fructose 6-phosphate (R02740, EC 5.3.1.9). Catalysed by glucose-6-phosphate isomerase, archaeal: MSVAZ_0437.
  Pyruvate <=> Phosphoenolpyruvate. ATP + Pyruvate + H2O <=> AMP + Phosphoenolpyruvate + Orthophosphate (R00199, EC 2.7.9.2). Catalysed by pyruvate, water dikinase: MSVAZ_2362.
  Pyruvate <=> Phosphoenolpyruvate. ATP + Pyruvate + Orthophosphate <=> AMP + Phosphoenolpyruvate + Diphosphate (R00206, EC 2.7.9.1). Catalysed by pyruvate, orthophosphate dikinase: MSVAZ_0522.
  Acetyl-CoA => Acetate. ATP + Acetate + CoA <=> ADP + Acetyl-CoA + Orthophosphate (R00229, EC 6.2.1.13). Catalysed by acetate---CoA ligase (ADP-forming) subunit alpha: MSVAZ_2369; acetate---CoA ligase (ADP-forming) subunit beta: MSVAZ_2628.
  Acetate => Acetyl-CoA. ATP + Acetate + CoA <=> AMP + Diphosphate + Acetyl-CoA (R00235, EC 6.2.1.1). Catalysed by acetyl-CoA synthetase: MSVAZ_1285.
  Ethanol <=> Acetaldehyde. Ethanol + NAD+ <=> Acetaldehyde + NADH + H+ (R00754, EC 1.1.1.1). Catalysed by alcohol dehydrogenase: MSVAZ_1756.
  D-Glucose 1-phosphate <=> alpha-D-Glucose 6-phosphate (R00959, EC 5.4.2.2). Catalysed by phosphomannomutase / phosphoglucomutase: MSVAZ_0320.

## Compounds on the reference map, across all species
Pyruvate; Acetyl-CoA; D-Glucose; Acetate; Oxaloacetate; Thiamin diphosphate; Phosphoenolpyruvate; Acetaldehyde; D-Fructose 6-phosphate; D-Glucose 1-phosphate; Glycerone phosphate; D-Glyceraldehyde 3-phosphate; (S)-Lactate; 3-Phospho-D-glycerate; beta-D-Glucose; 3-Phospho-D-glyceroyl phosphate; alpha-D-Glucose; D-Fructose 1,6-bisphosphate; Ethanol; 2-Phospho-D-glycerate; alpha-D-Glucose 6-phosphate; 2,3-Bisphospho-D-glycerate; beta-D-Glucose 6-phosphate; Salicin; 2-(alpha-Hydroxyethyl)thiamine diphosphate; Arbutin; Arbutin 6-phosphate; Salicin 6-phosphate; Enzyme N6-(lipoyl)lysine; Enzyme N6-(dihydrolipoyl)lysine; [Dihydrolipoyllysine-residue acetyltransferase] S-acetyldihydrolipoyllysine

## Modules complete in this genome
  Glycolysis, core module involving three-carbon compounds (M00002)
  Glycolysis (Embden-Meyerhof pathway), glucose => pyruvate (M00001)
  Pyruvate oxidation, pyruvate => acetyl-CoA (M00307)

## Related pathways
  Citrate cycle (TCA cycle); Pentose phosphate pathway; Starch and sucrose metabolism; Pyruvate metabolism; Propanoate metabolism; Carbon fixation by Calvin cycle
